5-phospho-alpha-D-ribose 1-diphosphate biosynthesis in Pseudoduganella rivuli

Class: Metabolic intermediate biosynthesis. Proteins placed by automatic annotation (unreviewed entries).

Sub-pathway: 5-phospho-alpha-D-ribose 1-diphosphate from D-ribose 5-phosphate (route I)
Step 1 of 1: ribose-phosphate diphosphokinase (EC 2.7.6.1). Genes: prs (GJ700_25340, A0A7X2IS88)
  D-ribose 5-phosphate + ATP = 5-phospho-alpha-D-ribose 1-diphosphate + AMP + H(+) [RHEA:15609]

Not placed at a step:
Member: phosphopentomutase (EC 5.4.2.7). Genes: deoB (GJ700_26365, A0A7X2ISE7)
  2-deoxy-alpha-D-ribose 1-phosphate = 2-deoxy-D-ribose 5-phosphate [RHEA:27658]
  alpha-D-ribose 1-phosphate = D-ribose 5-phosphate [RHEA:18793]
